phaeogem Pelvetia canaliculata: pentachlorophenol degradation
Organism: Pelvetia canaliculata
6 reactions and 26 genes.

1. rxn06904
   2-chloromaleylacetate + NAD(P)H + H+ -> 5-chloro-3-oxoadipate + NAD(P)+  (cytosol)
   Genes: P_canaliculata_contig7956_21637_1

2. 3-oxoadipate:NAD+ oxidoreductase
   2-maleylacetate + NAD(P)H + H+ -> 3-oxoadipate + NAD(P)+  (cytosol)
   Genes: P_canaliculata_contig7956_21637_1

3. RXN-18405
   H+ + 2,3,5,6-tetrachlorohydroquinone + glutathione -> 2,3,5-trichloro-6-(glutathion-S-yl)-hydroquinone + chloride  (cytosol)
   Genes: (P_canaliculata_contig20923_10418_1) or (P_canaliculata_contig113485_1727_1) or (P_canaliculata_contig33317_14321_1) or (P_canaliculata_contig6634_20048_1) or (P_canaliculata_contig31651_13936_1) or (P_canaliculata_contig54_18294_1) or (P_canaliculata_contig21415_10609_1) or (P_canaliculata_contig31267_13827_1) or (P_canaliculata_contig20860_10393_1) or (P_canaliculata_contig44376_16691_1) or (P_canaliculata_contig759_21195_1) or (P_canaliculata_contig13741_4812_1) or (P_canaliculata_contig14104_5287_1) or (P_canaliculata_contig269_12506_1) or (P_canaliculata_contig23358_11334_1 and P_canaliculata_contig13893_4993_1 and P_canaliculata_contig11737_2246_1) or (P_canaliculata_contig13707_4773_1) or (P_canaliculata_contig4899_17517_1) or (P_canaliculata_contig136295_4661_1) or (P_canaliculata_contig1114_1487_1 and P_canaliculata_contig59_19085_1) or (P_canaliculata_contig9071_23024_1) or (P_canaliculata_contig113026_1675_1)

4. RXN-18406
   2,3,5-trichloro-6-(glutathion-S-yl)-hydroquinone + glutathione -> 2,3,6-trichlorohydroquinone + glutathione disulfide + H+  (cytosol)
   Genes: (P_canaliculata_contig759_21195_1) or (P_canaliculata_contig54_18294_1) or (P_canaliculata_contig1_24_1)

5. RXN-18407
   glutathione + 2,3,6-trichlorohydroquinone -> 2,6-dichloro-3-(glutathion-S-yl)-hydroquinone + chloride  (cytosol)
   Genes: (P_canaliculata_contig20923_10418_1) or (P_canaliculata_contig113485_1727_1) or (P_canaliculata_contig33317_14321_1) or (P_canaliculata_contig6634_20048_1) or (P_canaliculata_contig31651_13936_1) or (P_canaliculata_contig54_18294_1) or (P_canaliculata_contig21415_10609_1) or (P_canaliculata_contig31267_13827_1) or (P_canaliculata_contig20860_10393_1) or (P_canaliculata_contig44376_16691_1) or (P_canaliculata_contig759_21195_1) or (P_canaliculata_contig13741_4812_1) or (P_canaliculata_contig14104_5287_1) or (P_canaliculata_contig269_12506_1) or (P_canaliculata_contig23358_11334_1 and P_canaliculata_contig13893_4993_1 and P_canaliculata_contig11737_2246_1) or (P_canaliculata_contig13707_4773_1) or (P_canaliculata_contig4899_17517_1) or (P_canaliculata_contig136295_4661_1) or (P_canaliculata_contig1114_1487_1 and P_canaliculata_contig59_19085_1) or (P_canaliculata_contig9071_23024_1) or (P_canaliculata_contig113026_1675_1)

6. RXN-18403
   2,6-dichloro-3-(glutathion-S-yl)-hydroquinone + glutathione -> H+ + 2,6-dichlorohydroquinone + glutathione disulfide  (cytosol)
   Genes: (P_canaliculata_contig54_18294_1) or (P_canaliculata_contig1_24_1) or (P_canaliculata_contig759_21195_1)